Tyrosine metabolism - Enterobacter soli
KEGG pathway eas00350
Organism: Enterobacter soli (Prokaryotes > Bacteria > Enterobacteria > Enterobacter)
The steps and any description are KEGG's general ones. This genome's genes are matched to them by orthology.
Class: Metabolism > Amino acid metabolism

Homoprotocatechuate degradation, homoprotocatechuate => 2-oxohept-3-enedioate (module M00533, complete in this genome)
Step 1: 3,4-Dihydroxyphenylacetate <=> 2-Hydroxy-5-carboxymethylmuconate semialdehyde. 3,4-Dihydroxyphenylacetate + Oxygen <=> 2-Hydroxy-5-carboxymethylmuconate semialdehyde (R03303, EC 1.13.11.15). Catalysed by 3,4-dihydroxyphenylacetate 2,3-dioxygenase: Entas_0534.
Step 2: 2-Hydroxy-5-carboxymethylmuconate semialdehyde <=> 5-Carboxymethyl-2-hydroxymuconate. 2-Hydroxy-5-carboxymethylmuconate semialdehyde + NAD+ + H2O <=> 5-Carboxymethyl-2-hydroxymuconate + NADH + H+ (R04418, EC 1.2.1.60). Catalysed by 5-carboxymethyl-2-hydroxymuconic-semialdehyde dehydrogenase: Entas_0535.
Step 3: 5-Carboxymethyl-2-hydroxymuconate <=> 5-Carboxy-2-oxohept-3-enedioate (R04379, EC 5.3.3.10). Catalysed by 5-carboxymethyl-2-hydroxymuconate isomerase: Entas_0533.
Step 4: 5-Carboxy-2-oxohept-3-enedioate => 2-Hydroxyhepta-2,4-dienedioate. 5-Carboxy-2-oxohept-3-enedioate <=> 2-Hydroxyhepta-2,4-dienedioate + CO2 (R04380, EC 4.1.1.68). Catalysed by 5-oxopent-3-ene-1,2,5-tricarboxylate decarboxylase / 2-hydroxyhepta-2,4-diene-1,7-dioate isomerase: Entas_0536.
Step 5: 2-Hydroxyhepta-2,4-dienedioate <=> 2-Oxohept-3-enedioate. 2-Oxohept-3-enedioate <=> 2-Hydroxyhepta-2,4-dienedioate (R04134, EC 5.3.3.-). Catalysed by 5-oxopent-3-ene-1,2,5-tricarboxylate decarboxylase / 2-hydroxyhepta-2,4-diene-1,7-dioate isomerase: Entas_0536.

Further reactions
  L-Tyrosine <=> 3-(4-Hydroxyphenyl)pyruvate. L-Tyrosine + 2-Oxoglutarate <=> 3-(4-Hydroxyphenyl)pyruvate + L-Glutamate (R00734, EC 2.6.1.1, 2.6.1.57, 2.6.1.9). Catalysed by aspartate aminotransferase: Entas_1435; histidinol-phosphate aminotransferase: Entas_2788; aromatic-amino-acid transaminase: Entas_0293.
  3,4-Dihydroxyphenylacetaldehyde => 3,4-Dihydroxyphenylacetate. 3,4-Dihydroxyphenylacetaldehyde + NAD+ + H2O <=> 3,4-Dihydroxyphenylacetate + NADH + H+ (R03300, EC 1.2.1.39). Catalysed by phenylacetaldehyde dehydrogenase: Entas_2022.
  Tyramine => 4-Hydroxyphenylacetaldehyde. Tyramine + H2O + Oxygen <=> 4-Hydroxyphenylacetaldehyde + Ammonia + Hydrogen peroxide (R02382, EC 1.4.3.21). Catalysed by primary-amine oxidase: Entas_2024.
  4-Hydroxyphenylacetaldehyde <=> 4-Hydroxyphenylacetate. 4-Hydroxyphenylacetaldehyde + NAD+ + H2O <=> 4-Hydroxyphenylacetate + NADH + H+ (R02695, EC 1.2.1.39). Catalysed by phenylacetaldehyde dehydrogenase: Entas_2022.
  4-Hydroxyphenylacetate => 3,4-Dihydroxyphenylacetate. 4-Hydroxyphenylacetate + Oxygen + NADH + H+ <=> 3,4-Dihydroxyphenylacetate + NAD+ + H2O (R02698, EC 1.14.14.9). Catalysed by 4-hydroxyphenylacetate 3-monooxygenase: Entas_0528; flavin reductase (NADH): Entas_0527.
  2-Hydroxyhepta-2,4-dienedioate => 2,4-Dihydroxyhept-2-enedioate. 2-Hydroxyhepta-2,4-dienedioate + H2O <=> 2,4-Dihydroxyhept-2-enedioate (R06897, EC 4.2.1.-). Catalysed by 2-oxo-hept-3-ene-1,7-dioate hydratase: Entas_0532.
  2,4-Dihydroxyhept-2-enedioate => Succinate semialdehyde. Succinate semialdehyde + Pyruvate <=> 2,4-Dihydroxyhept-2-enedioate (R01647, EC 4.1.2.52). Catalysed by 4-hydroxy-2-oxoheptanedioate aldolase: Entas_0531.
  Succinate semialdehyde => Succinate. Succinate semialdehyde + NAD+ + H2O <=> Succinate + NADH + H+ (R00713, EC 1.2.1.16). Catalysed by succinate-semialdehyde dehydrogenase / glutarate-semialdehyde dehydrogenase: Entas_3928.
  Succinate semialdehyde => Succinate. Succinate semialdehyde + NADP+ + H2O <=> Succinate + NADPH + H+ (R00714, EC 1.2.1.16, 1.2.1.79). Catalysed by succinate-semialdehyde dehydrogenase / glutarate-semialdehyde dehydrogenase: Entas_3928.
  2-Oxohept-3-enedioate => 2,4-Dihydroxyhept-2-enedioate. 2-Oxohept-3-enedioate + H2O <=> 2,4-Dihydroxyhept-2-enedioate (R04132, EC 4.2.1.-). Catalysed by 2-oxo-hept-3-ene-1,7-dioate hydratase: Entas_0532.
  Dopamine => 3,4-Dihydroxyphenylacetaldehyde. Dopamine + H2O + Oxygen <=> 3,4-Dihydroxyphenylacetaldehyde + Ammonia + Hydrogen peroxide (R04300, EC 1.4.3.21). Catalysed by primary-amine oxidase: Entas_2024.
  3-Hydroxyphenylacetate => 3,4-Dihydroxyphenylacetate. 3-Hydroxyphenylacetate + Oxygen + NADH + H+ <=> 3,4-Dihydroxyphenylacetate + NAD+ + H2O (R03299, EC 1.14.14.9). Catalysed by 4-hydroxyphenylacetate 3-monooxygenase: Entas_0528; flavin reductase (NADH): Entas_0527.
  3,4-Dihydroxyphenylethyleneglycol <=> 3,4-Dihydroxymandelaldehyde. 3,4-Dihydroxyphenylethyleneglycol + NAD+ <=> 3,4-Dihydroxymandelaldehyde + NADH + H+ (R04880, EC 1.1.1.1). Catalysed by alcohol dehydrogenase: Entas_4369; S-(hydroxymethyl)glutathione dehydrogenase / alcohol dehydrogenase: Entas_2094; acetaldehyde dehydrogenase / alcohol dehydrogenase: Entas_2409; alcohol dehydrogenase, propanol-preferring: Entas_2206; alcohol dehydrogenase: Entas_0151, Entas_4369.

Modules complete in this genome
  Homoprotocatechuate degradation, homoprotocatechuate => 2-oxohept-3-enedioate (M00533)
